A KEGG organism pathway
Organism: Dermatophilus congolensis (Prokaryotes > Bacteria > Actinomycetota > Dermatophilus)
The steps and any description are KEGG's general ones. This genome's genes are matched to them by orthology.

[Reaction sequence 1 (genes listed for only part of it)]
Step 1: Ascorbate => L-Ascorbate 6-phosphate. Protein N(pi)-phospho-L-histidine + Ascorbate <=> Protein histidine + L-Ascorbate 6-phosphate (R07671, EC 2.7.1.194). Catalysed by ascorbate PTS system EIIA or EIIAB component: ulaC (SAMEA4475696_1768); ascorbate PTS system EIIC component: ulaA (SAMEA4475696_1767).
Step 2: L-Ascorbate 6-phosphate => 3-Dehydro-L-gulonate 6-phosphate. L-Ascorbate 6-phosphate + H2O <=> 3-Dehydro-L-gulonate 6-phosphate (R07677, EC 3.1.1.-). Catalysed by L-ascorbate 6-phosphate lactonase: ulaG (SAMEA4475696_1433).
Step 3: 3-Dehydro-L-gulonate 6-phosphate => L-Xylulose 5-phosphate. 3-Dehydro-L-gulonate 6-phosphate + H+ <=> L-Xylulose 5-phosphate + CO2 (R07125, EC 4.1.1.85). Catalysed by 3-dehydro-L-gulonate-6-phosphate decarboxylase: ulaD (SAMEA4475696_1429).
Step 4: L-Xylulose 5-phosphate => L-Ribulose 5-phosphate. Reaction R03244. No gene is listed for this step.
Step 5: L-Ribulose 5-phosphate <=> D-Xylulose 5-phosphate (R05850, EC 5.1.3.4). Catalysed by L-ribulose-5-phosphate 4-epimerase: ulaE (SAMEA4475696_1430).

[Further reactions]
* UDP-glucose => UDP-glucuronate. UDP-glucose + H2O + 2 NAD+ <=> UDP-glucuronate + 2 NADH + 2 H+ (R00286, EC 1.1.1.22). Catalysed by UDPglucose 6-dehydrogenase: ugd (SAMEA4475696_0049).

This pathway is Ascorbate and aldarate metabolism - Dermatophilus congolensis.
KEGG pathway dco00053
Class: Metabolism > Carbohydrate metabolism
